Organism: Aliikangiella coralliicola. Proteins placed by automatic annotation (unreviewed entries).

Sub-pathway: XMP from IMP
Step 1 of 1: IMP dehydrogenase (EC 1.1.1.205). Genes: guaB (FLL46_25595, A0A545TWC6)
  IMP + NAD(+) + H2O = XMP + NADH + H(+) [RHEA:11708]

Pathway: XMP biosynthesis via de novo pathway (purine metabolism) in Aliikangiella coralliicola.
